Hydrogen sulfide biosynthesis in Brachypodium distachyon

Class: Sulfur metabolism. Proteins placed by automatic annotation (unreviewed entries).

Sub-pathway: sulfite from sulfate
Step 2 of 3: adenylyl-sulfate kinase (EC 2.7.1.25). Genes: LOC100824573 (I1GT65), LOC100824622 (I1IK28), LOC100827313 (A0A0Q3KF31)
  adenosine 5'-phosphosulfate + ATP = 3'-phosphoadenylyl sulfate + ADP + H(+) [RHEA:24152]
